Organism: Leishmania martiniquensis. Proteins placed by automatic annotation (unreviewed entries).

Other members. Genes: LSCM1_01075 (A0A836KII4)

Pathway: FMN biosynthesis (cofactor biosynthesis) in Leishmania martiniquensis.
